Hsp90aa1
Organism: Rattus norvegicus
Protein name: Heat shock protein HSP 90-alpha

Receptors in cell-cell communication lists:
1. Lrp1 (Prolow-density lipoprotein receptor-related protein 1): listed by ConnectomeDB2025; inferred from the human pair; PMID 11290339, 31273033